Organism: Enterococcus ureasiticus. Proteins placed by automatic annotation (unreviewed entries).

Member: glucose-1-phosphate adenylyltransferase (EC 2.7.7.27). Genes: glgC (BCR21_11265, A0A1E5GDS3)
  alpha-D-glucose 1-phosphate + ATP + H(+) = ADP-alpha-D-glucose + diphosphate [RHEA:12120]
Member: starch synthase (EC 2.4.1.21). Genes: glgA (BCR21_11255, A0A1E5GEI6)
  [(1->4)-alpha-D-glucosyl](n) + ADP-alpha-D-glucose = [(1->4)-alpha-D-glucosyl](n+1) + ADP + H(+) [RHEA:18189]
Other members. Genes: BCR21_11270 (A0A1E5GDT1)

Pathway: glycogen biosynthesis (glycan biosynthesis) in Enterococcus ureasiticus.
